Organism: Mus musculus (translated from human by orthology)

Regulation collected from pathway and interaction resources:
- Signalling regulators without a cited paper, each acts on [this gene product]: Rps6ka5 [PhosphoSite]
- Ar (Androgen receptor) regulates transcription of [this gene product] [HTRIdb; PMID 20610535]
- Foxp3 (Forkhead box protein P3) regulates transcription of [this gene product] [HTRIdb; PMID 20554955]
- Phosphorylation at Ser217 by Rps6ka5 [PhosphoSite]
- Binding partners, no direction known: [this gene product] [HINT, IntAct; PMID 24790029, 30095067, 30127360]; Lrrc8b [HINT, IntAct; PMID 24790029, 33961781]

Target: Lrrc8a
Identifier: Q80WG5
Protein name: Volume-regulated anion channel subunit LRRC8A